Organism: Francisella tularensis subsp. novicida U112. Proteins placed by automatic annotation (unreviewed entries).

Sub-pathway: L-tryptophan from chorismate
Step 1 of 5: anthranilate synthase (EC 4.1.3.27). Genes: trpE (FTN_1778, A0Q8R3)
  chorismate + L-glutamine = anthranilate + pyruvate + L-glutamate + H(+) [RHEA:21732]
Step 4 of 5: indole-3-glycerol-phosphate synthase (EC 4.1.1.48); phosphoribosylanthranilate isomerase (EC 5.3.1.24). Genes: trpC (FTN_1770, A0Q8Q5)
  1-(2-carboxyphenylamino)-1-deoxy-D-ribulose 5-phosphate + H(+) = (1S,2R)-1-C-(indol-3-yl)glycerol 3-phosphate + CO2 + H2O [RHEA:23476]
  N-(5-phospho-beta-D-ribosyl)anthranilate = 1-(2-carboxyphenylamino)-1-deoxy-D-ribulose 5-phosphate [RHEA:21540]
Step 5 of 5: tryptophan synthase (EC 4.2.1.20). Genes: trpA (FTN_1740, A0Q8M7)
  (1S,2R)-1-C-(indol-3-yl)glycerol 3-phosphate + L-serine = D-glyceraldehyde 3-phosphate + L-tryptophan + H2O [RHEA:10532]

Pathway: L-tryptophan biosynthesis (amino-acid biosynthesis) in Francisella tularensis subsp. novicida U112.
